# Nitrogen metabolism - Salinivibrio costicola
KEGG pathway scot00910
Organism: Salinivibrio costicola (Prokaryotes > Bacteria > other Gammaproteobacteria > Salinivibrio)
The steps and any description are KEGG's general ones. This genome's genes are matched to them by orthology.
Class: Metabolism > Energy metabolism

The biological process of the nitrogen cycle is a complex interplay among different microorganisms catalyzing different reactions, where nitrogen is found in various oxidation states ranging from +5 in nitrate to -3 in ammonia. The core nitrogen cycle involves four reduction pathways and two oxidation pathways. Nitrogen fixation is the process of reducing atmospheric molecular nitrogen to ammonia, a biologically useful reduced form incorporated into amino acids and other vital compounds. The ability of fixing atmospheric nitrogen by the nitrogenase enzyme complex is present in restricted prokaryotes (diazotrophs). The other reduction pathways are assimilatory nitrate reduction and dissimilatory nitrate reduction both for conversion to ammonia, and denitrification. Denitrification is a respiration in which nitrate or nitrite is reduced as a terminal electron acceptor under low oxygen or anoxic conditions, producing gaseous nitrogen compounds (N2, NO and N2O) to the atmosphere. The two oxidation pathways are nitrification and anaerobic ammonium oxidation (anammox). Nitrification is the oxidation of ammonia (NH3) with oxygen into nitrite followed by the oxidation of nitrite into nitrate. The first step is performed by ammonia-oxidizing microorganisms (e.g., Nitrosomonas and Nitrosococcus) and the second step by nitrite-oxidizing microorganisms (e.g., Nitrobacter). Anammox is a biochemical process of oxidizing ammonium (NH4+) into dinitrogen gas (N2) using nitrite as an electron acceptor. It occurs in the anammoxosome, a membrane bound compartment inside the cytoplasm, of anammox bacteria (e.g., Planctomycetes).

Reactions:
  Carbamoyl phosphate => Carbamate. ATP + Carbamate <=> ADP + Carbamoyl phosphate (R01395, EC 2.7.2.2). Catalysed by carbamate kinase: arcC (HBA18_11590).
  Ammonia => L-Glutamine. ATP + L-Glutamate + Ammonia <=> ADP + Orthophosphate + L-Glutamine (R00253, EC 6.3.1.2). Catalysed by glutamine synthetase: glnA (HBA18_12890).
  L-Glutamate <=> Ammonia. L-Glutamate + NAD+ + H2O <=> 2-Oxoglutarate + Ammonia + NADH + H+ (R00243, EC 1.4.1.2). Catalysed by glutamate dehydrogenase: HBA18_06995.
  L-Glutamate <=> Ammonia. L-Glutamate + NADP+ + H2O <=> 2-Oxoglutarate + Ammonia + NADPH + H+ (R00248, EC 1.4.1.13). Catalysed by glutamate synthase (NADPH) large chain: gltB (HBA18_02710); glutamate synthase (NADPH) small chain: HBA18_02705.
  L-Glutamine => L-Glutamate. 2 L-Glutamate + NADP+ <=> L-Glutamine + 2-Oxoglutarate + NADPH + H+ (R00114, EC 1.4.1.13). Catalysed by glutamate synthase (NADPH) large chain: gltB; glutamate synthase (NADPH) small chain: HBA18_02705.
  CO2 => HCO3-. HCO3- + H+ <=> CO2 + H2O (R10092, EC 4.2.1.1). Catalysed by carbonic anhydrase: can (HBA18_02470).
